Pathway: Cysteine and methionine metabolism - Anopheles darlingi (American malaria mosquito)
KEGG pathway adar00270
Organism: Anopheles darlingi (American malaria mosquito) (Eukaryotes > Animals > Insects > Diptera)
Derived from the reference map by orthology, which does not show that the pathway is active here.
Only part of this genome's gene assignments is listed here.
Class: Metabolism > Amino acid metabolism

[Methionine salvage pathway (module M00034, partly present)]
1. L-Methionine => S-Adenosyl-L-methionine. Orthophosphate + Diphosphate + S-Adenosyl-L-methionine <=> ATP + L-Methionine + H2O (R00177, EC 2.5.1.6). Catalysed by S-adenosylmethionine synthetase: Sam-S (125951623).
2. S-Adenosyl-L-methionine => S-Adenosylmethioninamine. S-Adenosyl-L-methionine + H+ <=> S-Adenosylmethioninamine + CO2 (R00178, EC 4.1.1.50). Catalysed by S-adenosylmethionine decarboxylase: SamDC (125949649).
3. S-Adenosylmethioninamine => 5'-Methylthioadenosine. Reaction R01920.
4. 5'-Methylthioadenosine => 5-Methylthio-D-ribose. Reaction R01401.
5. 5-Methylthio-D-ribose => S-Methyl-5-thio-D-ribose 1-phosphate. Reaction R04143.
  Alternative to steps 4-5: 5'-Methylthioadenosine => S-Methyl-5-thio-D-ribose 1-phosphate. 5'-Methylthioadenosine + Orthophosphate <=> Adenine + S-Methyl-5-thio-D-ribose 1-phosphate (R01402, EC 2.4.2.28). Catalysed by 5'-methylthioadenosine phosphorylase: 125957882.
6. S-Methyl-5-thio-D-ribose 1-phosphate <=> S-Methyl-5-thio-D-ribulose 1-phosphate (R04420, EC 5.3.1.23). Catalysed by methylthioribose-1-phosphate isomerase: 125948192.
7. S-Methyl-5-thio-D-ribulose 1-phosphate => 2,3-Diketo-5-methylthiopentyl-1-phosphate. S-Methyl-5-thio-D-ribulose 1-phosphate <=> 2,3-Diketo-5-methylthiopentyl-1-phosphate + H2O (R07392, EC 4.2.1.109). Catalysed by methylthioribulose-1-phosphate dehydratase: 125951607.
8. 2,3-Diketo-5-methylthiopentyl-1-phosphate => 2-Hydroxy-3-keto-5-methylthiopentenyl-1-phosphate. Reaction R07393.
9. 2-Hydroxy-3-keto-5-methylthiopentenyl-1-phosphate => 1,2-Dihydroxy-5-(methylthio)pent-1-en-3-one. Reaction R07394.
10. 1,2-Dihydroxy-5-(methylthio)pent-1-en-3-one => 4-Methylthio-2-oxobutanoic acid. 1,2-Dihydroxy-5-(methylthio)pent-1-en-3-one + Oxygen <=> 4-Methylthio-2-oxobutanoic acid + Formate (R07364, EC 1.13.11.54). Catalysed by 1,2-dihydroxy-3-keto-5-methylthiopentene dioxygenase: Adi1 (125956664).
11. 4-Methylthio-2-oxobutanoic acid => L-Methionine. 4-Methylthio-2-oxobutanoic acid + L-Glutamate <=> L-Methionine + 2-Oxoglutarate (R07396, EC 2.6.1.5). Catalysed by tyrosine aminotransferase: Tat (125957647).

[Further reactions]
  L-Cystathionine => L-Homocysteine. L-Cystathionine + H2O <=> L-Homocysteine + Ammonia + Pyruvate (R01286, EC 4.4.1.13). Catalysed by kynurenine---oxoglutarate transaminase / cysteine-S-conjugate beta-lyase / glutamine---phenylpyruvate transaminase: Kyat (125955927).
  L-Serine + L-Homocysteine => L-Cystathionine. L-Serine + L-Homocysteine <=> L-Cystathionine + H2O (R01290, EC 4.2.1.22). Catalysed by cystathionine beta-synthase: 125954124.
  S-Adenosyl-L-methionine => S-Adenosyl-L-homocysteine. S-Adenosyl-L-methionine + Glycine <=> S-Adenosyl-L-homocysteine + Sarcosine (R00367, EC 2.1.1.20). Catalysed by glycine N-methyltransferase: 125950720.
  S-Adenosylmethioninamine => 5'-Methylthioadenosine. S-Adenosylmethioninamine + Spermidine <=> 5'-Methylthioadenosine + Spermine (R02869, EC 2.5.1.22). Catalysed by spermine synthase: Sms (125957879).
  1,2-Dihydroxy-5-(methylthio)pent-1-en-3-one => 3-(Methylthio)propanoate. 1,2-Dihydroxy-5-(methylthio)pent-1-en-3-one + Oxygen <=> 3-(Methylthio)propanoate + Formate + CO (R07363, EC 1.13.11.53). Catalysed by 1,2-dihydroxy-3-keto-5-methylthiopentene dioxygenase: Adi1.
  L-Homocysteine => L-Methionine. S-Methyl-L-methionine + L-Homocysteine <=> 2 L-Methionine (R11063, EC 2.1.1.10). Catalysed by homocysteine S-methyltransferase: 125959750.
  2-Oxobutanoate <=> (S)-2-Aminobutanoate. (S)-2-Aminobutanoate + 2-Oxoglutarate <=> 2-Oxobutanoate + L-Glutamate (R10991, EC 2.6.1.42). Catalysed by branched-chain amino acid aminotransferase: Bcat (125954423).
  (S)-2-Aminobutanoate => gamma-L-Glutamyl-L-2-aminobutyrate. ATP + L-Glutamate + (S)-2-Aminobutanoate <=> ADP + Orthophosphate + gamma-L-Glutamyl-L-2-aminobutyrate (R10993, EC 6.3.2.2). Catalysed by glutamate---cysteine ligase catalytic subunit: Gclc (125948958); glutamate---cysteine ligase regulatory subunit: Gclm (125957490).
  gamma-L-Glutamyl-L-2-aminobutyrate => Ophthalmate. ATP + gamma-L-Glutamyl-L-2-aminobutyrate + Glycine <=> ADP + Orthophosphate + Ophthalmate (R10994, EC 6.3.2.3). Catalysed by glutathione synthase: 125952415.
  2-Oxobutanoate <=> (S)-2-Aminobutanoate. L-Alanine + 2-Oxobutanoate <=> Pyruvate + (S)-2-Aminobutanoate (R10992, EC 2.6.1.44). Catalysed by alanine-glyoxylate transaminase / (R)-3-amino-2-methylpropionate-pyruvate transaminase: 125956210.
  L-Cysteine <=> Pyruvate. L-Cysteine + H2O <=> Hydrogen sulfide + Pyruvate + Ammonia (R00782, EC 4.4.1.13). Catalysed by kynurenine---oxoglutarate transaminase / cysteine-S-conjugate beta-lyase / glutamine---phenylpyruvate transaminase: Kyat.
  L-Cysteine => 3-Sulfino-L-alanine. L-Cysteine + Oxygen <=> 3-Sulfino-L-alanine (R00893, EC 1.13.11.20). Catalysed by cysteine dioxygenase: 125954644.
  3-Sulfino-L-alanine => 3-Sulfinylpyruvate. 3-Sulfino-L-alanine + 2-Oxoglutarate <=> 3-Sulfinylpyruvate + L-Glutamate (R02619, EC 2.6.1.1). Catalysed by aspartate aminotransferase, cytoplasmic: Got1 (125950152); aspartate aminotransferase, mitochondrial: Got2 (125960205).
  Mercaptopyruvate => 3-Mercaptolactate. 3-Mercaptolactate + NAD+ <=> Mercaptopyruvate + NADH + H+ (R03104, EC 1.1.1.27). Catalysed by L-lactate dehydrogenase: 125955827.
  L-Cysteine <=> Mercaptopyruvate. L-Cysteine + 2-Oxoglutarate <=> Mercaptopyruvate + Glutamate (R00896, EC 2.6.1.1). Catalysed by aspartate aminotransferase, cytoplasmic: Got1; aspartate aminotransferase, mitochondrial: Got2.
  L-Cysteate <=> 3-Sulfopyruvate. L-Cysteate + 2-Oxoglutarate <=> 3-Sulfopyruvate + L-Glutamate (R02433, EC 2.6.1.1). Catalysed by aspartate aminotransferase, cytoplasmic: Got1; aspartate aminotransferase, mitochondrial: Got2.
  L-Cystine => Thiocysteine. L-Cystine + H2O <=> Pyruvate + Ammonia + Thiocysteine (R02408, EC 4.4.1.13). Catalysed by kynurenine---oxoglutarate transaminase / cysteine-S-conjugate beta-lyase / glutamine---phenylpyruvate transaminase: Kyat.
  O-Phospho-L-serine <=> 3-Phosphonooxypyruvate. O-Phospho-L-serine + 2-Oxoglutarate <=> 3-Phosphonooxypyruvate + L-Glutamate (R04173, EC 2.6.1.52). Catalysed by phosphoserine aminotransferase: 125951286.
  (2R)-3-Sulfolactate <=> 3-Sulfopyruvate. (2R)-3-Sulfolactate + NAD+ <=> 3-Sulfopyruvate + NADH + H+ (R07136, EC 1.1.1.37). Catalysed by malate dehydrogenase: Mdh1 (125950534); malate dehydrogenase: Mdh2 (125948194).
